Organism: Candidatus Marinarcus aquaticus. Proteins placed by automatic annotation (unreviewed entries).

Sub-pathway: IMP from 5-formamido-1-(5-phospho-D-ribosyl)imidazole-4-carboxamide
Step 1 of 1: IMP cyclohydrolase (EC 3.5.4.10); phosphoribosylaminoimidazolecarboxamide formyltransferase (EC 2.1.2.3). Genes: purH (CRV04_11105, A0A4Q0XQK8)
  IMP + H2O = 5-formamido-1-(5-phospho-D-ribosyl)imidazole-4-carboxamide [RHEA:18445]
  (6R)-10-formyltetrahydrofolate + 5-amino-1-(5-phospho-beta-D-ribosyl)imidazole-4-carboxamide = 5-formamido-1-(5-phospho-D-ribosyl)imidazole-4-carboxamide + (6S)-5,6,7,8-tetrahydrofolate [RHEA:22192]

Sub-pathway: N(1)-(5-phospho-D-ribosyl)glycinamide from 5-phospho-alpha-D-ribose 1-diphosphate
Step 1 of 2: amidophosphoribosyltransferase (EC 2.4.2.14). Genes: purF (CRV04_07980, A0A4Q0XTJ1)
  5-phospho-beta-D-ribosylamine + L-glutamate + diphosphate = 5-phospho-alpha-D-ribose 1-diphosphate + L-glutamine + H2O [RHEA:14905]
Step 2 of 2: phosphoribosylamine--glycine ligase (EC 6.3.4.13). Genes: purD (CRV04_04150, A0A4Q0XSC9)
  5-phospho-beta-D-ribosylamine + glycine + ATP = N(1)-(5-phospho-beta-D-ribosyl)glycinamide + ADP + phosphate + H(+) [RHEA:17453]

Sub-pathway: N(2)-formyl-N(1)-(5-phospho-D-ribosyl)glycinamide from N(1)-(5-phospho-D-ribosyl)glycinamide (10-formyl THF route)
Step 1 of 1: phosphoribosylglycinamide formyltransferase 1 (EC 2.1.2.2). Genes: purN (CRV04_06380, A0A4Q0XQS0)
  N(1)-(5-phospho-beta-D-ribosyl)glycinamide + (6R)-10-formyltetrahydrofolate = N(2)-formyl-N(1)-(5-phospho-beta-D-ribosyl)glycinamide + (6S)-5,6,7,8-tetrahydrofolate + H(+) [RHEA:15053]

Sub-pathway: N(2)-formyl-N(1)-(5-phospho-D-ribosyl)glycinamide from N(1)-(5-phospho-D-ribosyl)glycinamide (formate route)
Step 1 of 1: phosphoribosylglycinamide formyltransferase 2 (EC 6.3.1.21). Genes: purT (CRV04_05475, A0A4Q0XQS8)
  N(1)-(5-phospho-beta-D-ribosyl)glycinamide + formate + ATP = N(2)-formyl-N(1)-(5-phospho-beta-D-ribosyl)glycinamide + ADP + phosphate + H(+) [RHEA:24829]

Sub-pathway: 5-amino-1-(5-phospho-D-ribosyl)imidazole from N(2)-formyl-N(1)-(5-phospho-D-ribosyl)glycinamide
Step 1 of 2: phosphoribosylformylglycinamidine synthase (EC 6.3.5.3). Genes: purS (CRV04_11785, A0A4V1LNN4), purL (CRV04_11100, A0A4V1LNP5)
  N(2)-formyl-N(1)-(5-phospho-beta-D-ribosyl)glycinamide + L-glutamine + ATP + H2O = 2-formamido-N(1)-(5-O-phospho-beta-D-ribosyl)acetamidine + L-glutamate + ADP + phosphate + H(+) [RHEA:17129]
Step 1 of 2: phosphoribosylformylglycinamidine synthase (EC 6.3.5.3); glutaminase (EC 3.5.1.2). Genes: purQ (CRV04_11790, A0A4Q0XQA6)
  N(2)-formyl-N(1)-(5-phospho-beta-D-ribosyl)glycinamide + L-glutamine + ATP + H2O = 2-formamido-N(1)-(5-O-phospho-beta-D-ribosyl)acetamidine + L-glutamate + ADP + phosphate + H(+) [RHEA:17129]
  L-glutamine + H2O = L-glutamate + NH4(+) [RHEA:15889]
Step 2 of 2: phosphoribosylformylglycinamidine cyclo-ligase (EC 6.3.3.1). Genes: purM (CRV04_05455, A0A4Q0XQY2)
  2-formamido-N(1)-(5-O-phospho-beta-D-ribosyl)acetamidine + ATP = 5-amino-1-(5-phospho-beta-D-ribosyl)imidazole + ADP + phosphate + H(+) [RHEA:23032]

Sub-pathway: 5-amino-1-(5-phospho-D-ribosyl)imidazole-4-carboxylate from 5-amino-1-(5-phospho-D-ribosyl)imidazole (N5-CAIR route)
Step 2 of 2: 5-(carboxyamino)imidazole ribonucleotide mutase (EC 5.4.99.18). Genes: purE (CRV04_09305, A0A4V1LNU0)
  5-carboxyamino-1-(5-phospho-D-ribosyl)imidazole + H(+) = 5-amino-1-(5-phospho-D-ribosyl)imidazole-4-carboxylate [RHEA:13193]

Sub-pathway: 5-amino-1-(5-phospho-D-ribosyl)imidazole-4-carboxamide from 5-amino-1-(5-phospho-D-ribosyl)imidazole-4-carboxylate
Step 1 of 2: phosphoribosylaminoimidazolesuccinocarboxamide synthase (EC 6.3.2.6). Genes: CRV04_11780 (A0A4Q0XM61)
  5-amino-1-(5-phospho-D-ribosyl)imidazole-4-carboxylate + L-aspartate + ATP = (2S)-2-[5-amino-1-(5-phospho-beta-D-ribosyl)imidazole-4-carboxamido]succinate + ADP + phosphate + 2 H(+) [RHEA:22628]
Step 2 of 2: adenylosuccinate lyase (EC 4.3.2.2). Genes: CRV04_05970 (A0A4Q0XQT8)
  (2S)-2-[5-amino-1-(5-phospho-beta-D-ribosyl)imidazole-4-carboxamido]succinate = 5-amino-1-(5-phospho-beta-D-ribosyl)imidazole-4-carboxamide + fumarate [RHEA:23920]
  N(6)-(1,2-dicarboxyethyl)-AMP = fumarate + AMP [RHEA:16853]

Sub-pathway: formate from 10-formyl-5,6,7,8-tetrahydrofolate
Step 1 of 1: formyltetrahydrofolate deformylase (EC 3.5.1.10). Genes: purU (CRV04_03895, A0A4Q0XUE0)
  (6R)-10-formyltetrahydrofolate + H2O = (6S)-5,6,7,8-tetrahydrofolate + formate + H(+) [RHEA:19833]

Pathway: IMP biosynthesis via de novo pathway (purine metabolism) in Candidatus Marinarcus aquaticus.
